Organism: Hydrocarboniclastica marina. Proteins placed by automatic annotation (unreviewed entries).

Sub-pathway: malonyl-CoA from acetyl-CoA
Step 1 of 1: biotin carboxylase (EC 6.3.4.14). Genes: accC (soil367_15570, A0A4P7XL38)
  N(6)-biotinyl-L-lysyl-[protein] + hydrogencarbonate + ATP = N(6)-carboxybiotinyl-L-lysyl-[protein] + ADP + phosphate + H(+) [RHEA:13501]
Step 1 of 1: acetyl-CoA carboxytransferase (EC 2.1.3.15). Genes: accD (soil367_09835, A0A4P7XGU1), accA (soil367_10785, A0A4P7XI58)
  N(6)-carboxybiotinyl-L-lysyl-[protein] + acetyl-CoA = N(6)-biotinyl-L-lysyl-[protein] + malonyl-CoA [RHEA:54728]

Pathway: malonyl-CoA biosynthesis (lipid metabolism) in Hydrocarboniclastica marina.
